# gingivitis

Organism: Mus musculus
Source: Rat Genome Database disease ontology annotations
Evidence codes: ISO sequence orthology

Inflammation of gum tissue (GINGIVA) without loss of connective tissue.

Genes annotated directly (47):
- Mylk (myosin, light polypeptide kinase): ISO from ClinVar PMID:25741868
- Wac (WW domain containing adaptor with coiled-coil): ISO from ClinVar PMID:25741868
- Man1b1 (mannosidase, alpha, class 1B, member 1): ISO from ClinVar PMID:24566669
- Col9a1 (collagen, type IX, alpha 1): ISO from ClinVar PMID:25741868
- Cdh1 (cadherin 1): ISO from ClinVar PMID:25741868
- Brca2 (breast cancer 2, early onset): ISO from ClinVar PMID:25741868
- Kdm5c (lysine demethylase 5C): ISO from ClinVar PMID:28492532
- mt-Ta (tRNA alanine, mitochondrial): ISO from ClinVar PMID:16476954
- Col5a1 (collagen, type V, alpha 1): ISO from ClinVar PMID:25741868
- Tgfbr2 (transforming growth factor, beta receptor II): ISO from ClinVar PMID:25741868
- Dmd (dystrophin, muscular dystrophy): ISO from ClinVar PMID:28492532
- Runx1 (runt related transcription factor 1): ISO from ClinVar PMID:23753029
- Zfp469 (zinc finger protein 469): ISO from ClinVar PMID:28492532
- Mrpl3 (mitochondrial ribosomal protein L3): ISO from ClinVar PMID:28492532
- Col1a1 (collagen, type I, alpha 1): ISO from ClinVar PMID:16786509
- Flna (filamin, alpha): ISO from ClinVar PMID:25741868
- Smad3 (SMAD family member 3): ISO from ClinVar PMID:25741868
- Tmem126b (transmembrane protein 126B): ISO from ClinVar PMID:25741868
- mt-Tv (tRNA valine, mitochondrial): ISO from ClinVar PMID:31965079
- Syn1 (synapsin I): ISO from ClinVar PMID:25741868
- Slc2a10 (solute carrier family 2 (facilitated glucose transporter), member 10): ISO from ClinVar PMID:17935213
- Ext2 (exostosin glycosyltransferase 2): ISO from ClinVar PMID:25741868
- Col2a1 (collagen, type II, alpha 1): ISO from ClinVar PMID:28492532
- Vegfa (vascular endothelial growth factor A): ISO PMID:18206400
- Mpv17 (MpV17 mitochondrial inner membrane protein): ISO from ClinVar PMID:23714749
- Nadk2 (NAD kinase 2, mitochondrial): ISO from ClinVar PMID:28492532
- Med13 (mediator complex subunit 13): ISO from ClinVar PMID:25741868
- Coasy (Coenzyme A synthase): ISO from ClinVar PMID:25741868
- Col11a1 (collagen, type XI, alpha 1): ISO from ClinVar PMID:28492532
- Plod3 (procollagen-lysine, 2-oxoglutarate 5-dioxygenase 3): ISO from ClinVar PMID:28492532
- Cdkn2a (cyclin dependent kinase inhibitor 2A): ISO from ClinVar PMID:10070944
- Fmod (fibromodulin): ISO PMID:15196146
- Myh11 (myosin, heavy polypeptide 11, smooth muscle): ISO from ClinVar PMID:25741868
- Il6 (interleukin 6): ISO PMID:19186972
- Zap70 (zeta-chain (TCR) associated protein kinase): ISO from ClinVar PMID:25741868
- Tnfrsf8 (tumor necrosis factor receptor superfamily, member 8): ISO from CTD PMID:9379333
- Tbk1 (TANK-binding kinase 1): ISO from ClinVar PMID:25700176
- Mars1 (methionine-tRNA synthetase 1): ISO from ClinVar PMID:25741868
- Col9a3 (collagen, type IX, alpha 3): ISO from ClinVar PMID:25741868
- Mc4r (melanocortin 4 receptor): ISO from ClinVar PMID:10199800
- Kmt2a (lysine (K)-specific methyltransferase 2A): ISO from ClinVar PMID:25741868
- Pole (polymerase (DNA directed), epsilon): ISO from ClinVar PMID:25741868
- Atm (ataxia telangiectasia mutated): ISO from ClinVar PMID:17344846
- Nf1 (neurofibromin 1): ISO from ClinVar PMID:10678181
- Pms2 (PMS1 homolog2, mismatch repair system component): ISO from ClinVar PMID:17576681
- Scn11a (sodium channel, voltage-gated, type XI, alpha): ISO from ClinVar PMID:28492532
- Apc (APC, WNT signaling pathway regulator): ISO from ClinVar PMID:1316610

Genes annotated directly: ISO from ClinVar (7):
- Chmp2b (charged multivesicular body protein 2B)
- Tcf4 (transcription factor 4)
- Ltbp4 (latent transforming growth factor beta binding protein 4)
- Prkg1 (protein kinase, cGMP-dependent, type I)
- Gfap (glial fibrillary acidic protein)
- Ash1l (ASH1 like histone lysine methyltransferase)
- Eef2 (eukaryotic translation elongation factor 2)

Identifier: DOID:3087
Synonyms: acute gingivitis; chronic gingivitis; Gingivitides
Parent terms: is a gingival disease
